Polypeptide chain elongation in Hermanssonia centrifuga

Class: Protein biosynthesis. Proteins placed by automatic annotation (unreviewed entries).

Member. Genes: PHLCEN_2v12254 (A0A2R6NHP0), EW026_g4070 (A0A4S4KIA2)
  ATP + H2O = ADP + phosphate + H(+) [RHEA:13065]
Other members. Genes: MEF1 (EW026_g5009, A0A4S4KH72)
